MRPS22: predicted functional interactions
Reactome functional interaction network. Organism: Homo sapiens.

- MRPS22 has a predicted functional interaction (classifier score) with C1QBP (0.89), FASTKD2 (0.92), MTG1 (0.89).